AGORA2 Bacteroides clarus ERR2221286, a genome-scale metabolic model of Bacteroides clarus ERR2221286: subsystems with one or two reactions

Aminobenzoate degradation
1. 4-Nitrophenyl phosphate phosphohydrolase (4NTPPH2), EC 3.1.3.1, 3.1.3.2, 3.1.3.41
   4-nitrophenyl phosphate(2-) + H2O => H+ + phosphate + 4-Hydroxynitrobenzene, p-Nitrophenol  (cytosol)
   Genes: ERR2221286.contigs.RAST.CDS.473 or ERR2221286.contigs.RAST.CDS.2724

Phosphonate and phosphinate metabolism
1. 2 aminoethylphosphonate pyruvate transaminase (AEPPT), EC 2.6.1.37
   (2-Aminoethyl)phosphonate + Pyruvate => L-alanine + Phosphonoacetaldehyde  (cytosol)
   Genes: ERR2221286.contigs.RAST.CDS.331

Glutathione metabolism
1. Alanyl Aminopeptidase (Cys-Gly) (AMPTASECG), EC 3.4.11.1, 3.4.11.2, 3.4.11.23, 3.4.13.-, 3.4.13.18
   L-cysteinylglycine + H2O => L-cysteine + Glycine  (cytosol)
   Genes: (ERR2221286.contigs.RAST.CDS.3376 or ERR2221286.contigs.RAST.CDS.2169) or (ERR2221286.contigs.RAST.CDS.1873 or ERR2221286.contigs.RAST.CDS.2621)
2. glutathione disulfide reductase (GTHRD), EC 1.8.1.7
   2 Reduced glutathione + NADP+ <=> Oxidized glutathione + H+ + NADPH  (cytosol)

Beta-alanine metabolism
1. Aspartate 1-Decarboxylase (ASP1DC), EC 4.1.1.11, 4.1.1.15
   L-aspartate + H+ => beta-alanine + CO2  (cytosol)
   Genes: ERR2221286.contigs.RAST.CDS.2790

Benzoate degradation
1. 4-carboxymuconolactone decarboxylase (CMLDC), EC 4.1.1.44
   2-Carboxy-2,5-dihydro-5-oxofuran-2-acetate + H+ => 5-Oxo-4,5-dihydrofuran-2-acetate + CO2  (cytosol)
   Genes: ERR2221286.contigs.RAST.CDS.757

Heme synthesis
1. Coproporphyrinogen Oxidase (O2 Required) (CPPPGO), EC 1.3.3.3
   Coproporphyrinogen III + 2 H+ + O2 => 2 CO2 + 2 H2O + Protoporphyrinogen IX  (cytosol)
   Genes: ERR2221286.contigs.RAST.CDS.2919

Nucleotide sugar metabolism
1. Glucose-1-Phosphate Thymidylyltransferase (G1PTT), EC 2.7.7.24
   dTTP + D-Glucose 1-phosphate + H+ => dTDP-glucose(2-) + Diphosphate  (cytosol)
   Genes: ERR2221286.contigs.RAST.CDS.1032
2. DTDPglucose 4, 6-Dehydratase (TDPGDH), EC 4.2.1.46
   dTDP-glucose(2-) => dTDP-4-dehydro-6-deoxy-alpha-D-glucose(2-) + H2O  (cytosol)
   Genes: ERR2221286.contigs.RAST.CDS.1033

tRNA Charging
1. Glutamyl-tRNA synthetase (GLUTRS), EC 6.1.1.17
   ATP + L-glutamate + tRNA (Glu) => AMP + L-Glutamyl-tRNA(Glu) + Diphosphate  (cytosol)
   Genes: ERR2221286.contigs.RAST.CDS.3326

Tetrahydrobiopterin metabolism
1. GTP Cyclohydrolase I (GTPCI), EC 3.5.4.16
   GTP + H2O => 7,8-dihydroneopterin 3-triphosphate(4-) + Formate + H+  (cytosol)
   Genes: ERR2221286.contigs.RAST.CDS.2944

Miscellaneous
1. Carboxylic Acid Dissociation (H2CO3D), EC 4.2.1.1
   CO2 + H2O <=> H+ + Bicarbonate  (cytosol)
   Genes: ERR2221286.contigs.RAST.CDS.428

Drug metabolism
1. H+/K+ Gastric/Non-Gastric P-ATPase And ABC ATPase, periplasmatic (HKtpp), EC 3.6.3.10, 3.6.3.12
   ATP [cytosol] + H2O [cytosol] + potassium [periplasm] => ADP [cytosol] + H+ [periplasm] + potassium [cytosol] + phosphate [cytosol]

Squalene and cholesterol synthesis
1. Isopentenyl-Diphosphate D-Isomerase (IPDDI), EC 5.3.3.2
   Isopentenyl diphosphate <=> Dimethylallyl diphosphate  (cytosol)
   Genes: ERR2221286.contigs.RAST.CDS.2925

Glyoxylate and dicarboxylate metabolism
1. lacaldehyde reductase (S-propane-1,2-diol forming) (LCARS), EC 1.1.1.77
   H+ + (S)-lactaldehyde + NADH <=> (S)-propane-1,2-diol + NAD+  (cytosol)
   Genes: ERR2221286.contigs.RAST.CDS.226
2. Phosphoglycolate Phosphatase (PGLYCP), EC 3.1.3.18
   2-phosphonatoglycolate(3-) + H2O => glycolate + phosphate  (cytosol)
   Genes: ERR2221286.contigs.RAST.CDS.2782 or ERR2221286.contigs.RAST.CDS.1935

Aminophosphonate metabolism
1. phosphonoacetaldehyde hydrolase (PACTH), EC 3.11.1.1
   H2O + Phosphonoacetaldehyde => Acetaldehyde + phosphate  (cytosol)
   Genes: ERR2221286.contigs.RAST.CDS.330

Oxidative phosphorylation
1. Inorganic Diphosphatase (PPA), EC 3.6.1.1
   H2O + Diphosphate => H+ + 2 phosphate  (cytosol)
2. Inorganic Triphosphatase (PPA2), EC 3.6.1.25
   H2O + triphosphate(5-) => H+ + phosphate + Diphosphate  (cytosol)

Others
1. NADPH protein-disulfide oxidoreductase (PRODTHLOX)
   NADP+ + Protein dithiol <=> H+ + NADPH + Protein disulfide  (cytosol)
   Genes: ERR2221286.contigs.RAST.CDS.109
2. Peptide-methionine thioredoxin-disulfide S-oxidoreductase (TRDOXOX)
   H2O + Peptide-L-methionine + Oxidized thioredoxin <=> Peptide-L-methionine (R)-S-oxide + Reduced thioredoxin  (cytosol)
   Genes: ERR2221286.contigs.RAST.CDS.1084 or ERR2221286.contigs.RAST.CDS.1085

Lipoate metabolism
1. RE1944 (RE1944C), EC 2.3.1.65
   ATP + Lipoate <=> lipoyl-AMP(1-) + Diphosphate  (cytosol)
   Genes: ERR2221286.contigs.RAST.CDS.422

Sulfur metabolism
1. Sulfate adenyltransferase (SADT2), EC 2.7.7.4
   ATP + GTP + H2O + sulfate => 5-adenylyl sulfate(2-) + GDP + phosphate + Diphosphate  (cytosol)
   Genes: ERR2221286.contigs.RAST.CDS.1539 and ERR2221286.contigs.RAST.CDS.1538
2. Thioredoxin reductase (EC 1.8.1.9) (TRDRr)
   H+ + NADPH + Oxidized thioredoxin <=> NADP+ + Reduced thioredoxin  (cytosol)
   Genes: ERR2221286.contigs.RAST.CDS.2748

ROS detoxification
1. Superoxide Dismutase (SPODM), EC 1.15.1.1
   2 H+ + 2 superoxide => Hydrogen peroxide + O2  (cytosol)
   Genes: ERR2221286.contigs.RAST.CDS.2178
2. hydrogen peroxide reductase (thioredoxin) (THIORDXi), EC 1.11.1.7
   Hydrogen peroxide + Reduced thioredoxin => 2 H2O + Oxidized thioredoxin  (cytosol)
   Genes: ERR2221286.contigs.RAST.CDS.1689 or ERR2221286.contigs.RAST.CDS.1823